Organism: Phyllostachys edulis
Source: MapMan bin assignment (PLAZA 5.0)

Proton:monovalent cation antiporter (21):
PH02Gene38266, PH02Gene03399, PH02Gene19866, PH02Gene30916, PH02Gene05555, PH02Gene50499, PH02Gene02419, PH02Gene18293, PH02Gene30141, PH02Gene43998, PH02Gene42543, PH02Gene07588, PH02Gene03438, PH02Gene16132, PH02Gene50370, PH02Gene03716, PH02Gene19217, PH02Gene33181, PH02Gene49757, PH02Gene37260, PH02Gene37693

Proton:potassium cation antiporter (8):
PH02Gene38838, PH02Gene32954, PH02Gene00283, PH02Gene00863, PH02Gene07579, PH02Gene21497, PH02Gene20493, PH02Gene23681

MapMan bin: Solute transport > carrier-mediated transport > CPA superfamily > CPA-2 family
Identifier: 24.2.8.2
Parent bin: Solute transport > carrier-mediated transport > CPA superfamily
Child terms with annotated genes: Solute transport > carrier-mediated transport > CPA superfamily > CPA-2 family > proton:monovalent cation antiporter (CHX) (21); Solute transport > carrier-mediated transport > CPA superfamily > CPA-2 family > proton:potassium cation antiporter (KEA) (8)
